Hydrogen sulfide biosynthesis in Dissulfuribacter thermophilus

Class: Sulfur metabolism. Proteins placed by automatic annotation (unreviewed entries).

Sub-pathway: sulfite from sulfate
Step 1 of 3: sulfate adenylyltransferase (EC 2.7.7.4); adenylyl-sulfate kinase (EC 2.7.1.25). Genes: cysC (DBT_0768, A0A1B9F7H7)
  sulfate + ATP + H(+) = adenosine 5'-phosphosulfate + diphosphate [RHEA:18133]
  adenosine 5'-phosphosulfate + ATP = 3'-phosphoadenylyl sulfate + ADP + H(+) [RHEA:24152]
